Phosphotransferase system (PTS) - Sphingobium chlorophenolicum
KEGG pathway sch02060
Organism: Sphingobium chlorophenolicum (Prokaryotes > Bacteria > Alphaproteobacteria > Sphingobium)
The steps and any description are KEGG's general ones. This genome's genes are matched to them by orthology.
Class: Environmental Information Processing > Membrane transport

The phosphoenolpyruvate (PEP)-dependent phosphotransferase system (PTS) is a major mechanism used by bacteria for uptake of carbohydrates, particularly hexoses, hexitols, and disaccharides, where the source of energy is from PEP. The PTS consists of two general components, enzyme I (EI) and histidine phosphocarrier protein (HPr), and of membrane-bound sugar specific permeases (enzymes II). Each enzyme II (EII) complex consists of one or two hydrophobic integral membrane domains (domains C and D) and two hydrophilic domains (domains A and B). EII complexes may exist as distinct proteins or as a single multidomain protein. The PTS catalyzes the uptake of carbohydrates and their conversion into their respective phosphoesters during transport. There are four successive phosphoryl transfers in the PTS. Initial autophosphorylation of EI, using PEP as a substrate, is followed by transfer of the phosphoryl group from EI to HPr. EIIA catalyzes the self-phosphoryl transfer from HPr after which the phosphoryl group is transferred to histidine or cysteine residues of EIIB. The sugar is transported through the membrane-bound EIIC and is phosphorylated by the appropriate sugar-specific EIIB.

[Interactions and regulation (reference wiring, genes placed by orthology)]
  Sphch_1628 [ptsH] activates Sphch_1627 [manXa] by phosphorylation.
  Sphch_1627 [manXa] is linked to D-Mannose 6-phosphate (relation type not given).
  D-Mannose is linked to Sphch_1627 [manXa] (relation type not given).
  Nitrogen is linked to Sphch_2230 [ptsN] (relation type not given).

[Genes]
  Sphch_1628: Phosphotransferase system, phosphocarrier protein HPr [K02784]
  Sphch_1627: PTS system fructose subfamily IIA component [K02793; EC 2.7.1.191]
  Sphch_1602: PTSINtr with GAF domain, PtsP [K08484; EC 2.7.3.9]
  Sphch_2230: putative PTS IIA-like nitrogen-regulatory protein PtsN [K02806; EC 2.7.1.-]
